# Selenocompound metabolism - Pseudoalteromonas lipolytica
KEGG pathway pdj00450
Organism: Pseudoalteromonas lipolytica (Prokaryotes > Bacteria > other Gammaproteobacteria > Pseudoalteromonas)
Genes are placed on KEGG's reference pathway by orthology. The organism may not use every step.
Class: Metabolism > Metabolism of other amino acids

Reactions
  L-Selenocysteine => L-Alanine + Hydrogen selenide. L-Selenocysteine + Reduced acceptor <=> Hydrogen selenide + L-Alanine + Acceptor (R03599, EC 4.4.1.16). Catalysed by cysteine desulfurase / selenocysteine lyase: sufS (D0907_07655).
  Selenate => Adenylyl selenate. ATP + Selenate <=> Diphosphate + Adenylyl selenate (R04929, EC 2.7.7.4). Catalysed by sulfate adenylyltransferase subunit 1: cysN (D0907_01885); sulfate adenylyltransferase subunit 2: cysD (D0907_01890).
  L-Selenocysteine => L-Selenocystathionine. O-Phosphorylhomoserine + L-Selenocysteine <=> L-Selenocystathionine + Orthophosphate (R04944, EC 2.5.1.48). Catalysed by cystathionine gamma-synthase: metB (D0907_14540).
  L-Selenocystathionine => Selenohomocysteine. L-Selenocystathionine + H2O <=> Selenohomocysteine + Ammonia + Pyruvate (R04941, EC 4.4.1.13). Catalysed by cysteine-S-conjugate beta-lyase: D0907_06630.
  Selenohomocysteine => L-Selenomethionine. Selenohomocysteine + 5-Methyltetrahydropteroyltri-L-glutamate <=> L-Selenomethionine + Tetrahydropteroyltri-L-glutamate (R09365, EC 2.1.1.13, 2.1.1.14). Catalysed by 5-methyltetrahydrofolate--homocysteine methyltransferase: D0907_12300, D0907_12305; 5-methyltetrahydropteroyltriglutamate--homocysteine methyltransferase: D0907_18995.
  L-Selenomethionine => Methaneselenol. L-Selenomethionine + H2O <=> Methaneselenol + Ammonia + 2-Oxobutanoate (R04770, EC 4.4.1.11). Catalysed by methionine-gamma-lyase: megL (D0907_05530).
  L-Selenomethionine => Selenomethionyl-tRNA(Met). ATP + L-Selenomethionine + tRNA(Met) <=> AMP + Diphosphate + Selenomethionyl-tRNA(Met) (R04773, EC 6.1.1.10). Catalysed by methionyl-tRNA synthetase: D0907_07055.
  L-Selenocysteine => L-Selenocystathionine. O-Succinyl-L-homoserine + L-Selenocysteine <=> L-Selenocystathionine + Succinate (R04946, EC 2.5.1.48). Catalysed by cystathionine gamma-synthase: metB.
  Selenite => Hydrogen selenide. Hydrogen selenide + 3 NADP+ + 3 H2O <=> Selenite + 3 NADPH + 5 H+ (R03596, EC 1.8.1.9). Catalysed by thioredoxin reductase (NADPH): trxB (D0907_08930).
  Methylselenic acid => Methaneselenol. 2 NADPH + 2 H+ + Methylselenic acid <=> 2 NADP+ + 2 H2O + Methaneselenol (R09372, EC 1.8.1.9). Catalysed by thioredoxin reductase (NADPH): trxB.
